A KEGG organism pathway
Organism: Medicago truncatula (barrel medic) (Eukaryotes > Plants > Eudicots > Pea family)
Genes are placed on KEGG's reference pathway by orthology. The organism may not use every step.

Interactions and regulation (reference wiring, genes placed by orthology):
Key: -> activation, -| inhibition, => induced expression, =| repressed expression, --- binding, -+- dissociation, ..> indirect effect, -/- lost interaction, ... state change.
11406551 [RAB5A] group (11406551 [RAB5A], 11417941 [RAB5A], 11427184 [RAB5A], 11435335 [RAB5A], 25484933 [RAB5A]) --- 11415599 [PIK3C3]

Genes:
25496850: syntaxin-81 [K08492]
11420702: 25.3 kDa vesicle transport protein [K08517]
25485078: 25.3 kDa vesicle transport protein [K08517]
11406551: ras-related protein RHN1 isoform X1 [K07887]
11417941: ras-related protein RHN1 [K07887]
11427184: ras-related protein RHN1 [K07887]
11435335: ras-related protein RHN1 [K07887]
25484933: ras-related protein RABF1 isoform X1 [K07887]
11415599: phosphatidylinositol 3-kinase, root isoform [K00914; EC 2.7.1.137]
25491171: V-type proton ATPase catalytic subunit [K02145; EC 7.1.2.2]
11426878: V-type proton ATPase subunit B2 [K02147]
25485635: V-type proton ATPase subunit B2 [K02147]
11429113: V-type proton ATPase subunit [K02148]

Name of this pathway: Phagosome - Medicago truncatula (barrel medic)
KEGG pathway mtr04145
Class: Cellular Processes > Transport and catabolism

Phagocytosis is the process of taking in relatively large particles by a cell, and is a central mechanism in the tissue remodeling, inflammation, and defense against infectious agents. A phagosome is formed when the specific receptors on the phagocyte surface recognize ligands on the particle surface. After formation, nascent phagosomes progressively acquire digestive characteristics. This maturation of phagosomes involves regulated interaction with the other membrane organelles, including recycling endosomes, late endosomes and lysosomes. The fusion of phagosomes and lysosomes releases toxic products that kill most bacteria and degrade them into fragments. However, some bacteria have strategies to escape the bactericidal mechanisms associated with phagocytosis and survive within host phagocytes.
